Carbohydrate metabolism > nucleotide sugar biosynthesis > UDP-D-xylose biosynthesis > UDP-D-apiose / UPD-D-xylose synthetase
Utricularia gibba, MapMan bin assignment (PLAZA 5.0)

Identifier: 3.13.5.2
Parent bin: Carbohydrate metabolism > nucleotide sugar biosynthesis > UDP-D-xylose biosynthesis

Genes assigned to this bin (2):
- unitig_8.g3664
- unitig_22.g5658
